# Inositol phosphate metabolism - Primulina tabacum
KEGG pathway ptab00562
Organism: Primulina tabacum (Eukaryotes > Plants > Eudicots > African violet family)
Projected from a reference pathway through KEGG orthologs, so not all of it need apply to this organism.
Only part of this genome's gene assignments is listed here.
Class: Metabolism > Carbohydrate metabolism

Inositol phosphate metabolism, Ins(1,3,4)P3 => phytate (module M00132, complete in this genome):
1) 1D-myo-Inositol 1,3,4-trisphosphate => 1D-myo-Inositol 1,3,4,6-tetrakisphosphate. ATP + 1D-myo-Inositol 1,3,4-trisphosphate <=> ADP + 1D-myo-Inositol 1,3,4,6-tetrakisphosphate (R03429, EC 2.7.1.159). Catalysed by inositol-1,3,4-trisphosphate 5/6-kinase / inositol-tetrakisphosphate 1-kinase: 142522988, 142524367.
2) 1D-myo-Inositol 1,3,4,6-tetrakisphosphate => 1D-myo-Inositol 1,3,4,5,6-pentakisphosphate. Reaction R03478.
3) 1D-myo-Inositol 1,3,4,5,6-pentakisphosphate => Phytic acid. Phytic acid + ADP <=> 1D-myo-Inositol 1,3,4,5,6-pentakisphosphate + ATP (R05202, EC 2.7.1.158). Catalysed by inositol-pentakisphosphate 2-kinase: 142532805.

Inositol phosphate metabolism, PI=> PIP2 => Ins(1,4,5)P3 => Ins(1,3,4,5)P4 (module M00130, partly present):
1) 1-Phosphatidyl-D-myo-inositol => 1-Phosphatidyl-1D-myo-inositol 4-phosphate. Reaction R03361.
2) 1-Phosphatidyl-1D-myo-inositol 4-phosphate => 1-Phosphatidyl-D-myo-inositol 4,5-bisphosphate. ATP + 1-Phosphatidyl-1D-myo-inositol 4-phosphate <=> ADP + 1-Phosphatidyl-D-myo-inositol 4,5-bisphosphate (R03469, EC 2.7.1.68). Catalysed by 1-phosphatidylinositol-4-phosphate 5-kinase: 142504818, 142547185.
3) 1-Phosphatidyl-D-myo-inositol 4,5-bisphosphate => D-myo-Inositol 1,4,5-trisphosphate. 1-Phosphatidyl-D-myo-inositol 4,5-bisphosphate + H2O <=> D-myo-Inositol 1,4,5-trisphosphate + 1,2-Diacyl-sn-glycerol (R03435, EC 3.1.4.11). Catalysed by phosphatidylinositol phospholipase C, delta: 142523673, 142524948, 142525053, 142525267, 142538557, 142548764.
4) D-myo-Inositol 1,4,5-trisphosphate => 1D-myo-Inositol 1,3,4,5-tetrakisphosphate. Reaction R03433.

Further reactions:
1D-myo-Inositol 1,3,4,5-tetrakisphosphate => 1D-myo-Inositol 1,3,4-trisphosphate. 1D-myo-Inositol 1,3,4,5-tetrakisphosphate + H2O <=> 1D-myo-Inositol 1,3,4-trisphosphate + Orthophosphate (R03430, EC 3.1.3.56). Catalysed by type I inositol polyphosphate 5-phosphatase IP5P1/2: 142526681.
1D-myo-Inositol 1,3,4-trisphosphate => D-myo-Inositol 3,4-bisphosphate. 1D-myo-Inositol 1,3,4-trisphosphate + H2O <=> D-myo-Inositol 3,4-bisphosphate + Orthophosphate (R03427, EC 3.1.3.57). Catalysed by 3'(2'), 5'-bisphosphate nucleotidase / inositol polyphosphate 1-phosphatase: 142531379.
1D-myo-Inositol 3-phosphate => myo-Inositol. 1D-myo-Inositol 3-phosphate + H2O <=> myo-Inositol + Orthophosphate (R01187, EC 3.1.3.25). Catalysed by myo-inositol-1(or 4)-monophosphatase: 142542526.
1-Phosphatidyl-D-myo-inositol => Inositol 1-phosphate. 1-Phosphatidyl-D-myo-inositol + H2O <=> Inositol 1-phosphate + 1,2-Diacyl-sn-glycerol (R03332, EC 3.1.4.11, 3.1.4.3). Catalysed by phospholipase C: 142528048, 142528075, 142553148, 142555204; phosphatidylinositol phospholipase C, delta: 142523673, 142524948, 142525053, 142525267, 142538557, 142548764.
Inositol 1-phosphate => myo-Inositol. Inositol 1-phosphate + H2O <=> myo-Inositol + Orthophosphate (R01185, EC 3.1.3.25). Catalysed by myo-inositol-1(or 4)-monophosphatase: 142542526.
3-Oxopropanoate => Acetyl-CoA. 3-Oxopropanoate + CoA + NAD+ <=> Acetyl-CoA + CO2 + NADH + H+ (R00705, EC 1.2.1.18, 1.2.1.27). Catalysed by malonate-semialdehyde dehydrogenase (acetylating) / methylmalonate-semialdehyde dehydrogenase: 142530909.
3-Oxopropanoate => Acetyl-CoA. 3-Oxopropanoate + CoA + NADP+ <=> Acetyl-CoA + CO2 + NADPH + H+ (R00706, EC 1.2.1.18). Catalysed by malonate-semialdehyde dehydrogenase (acetylating) / methylmalonate-semialdehyde dehydrogenase: 142530909.
Glycerone phosphate => D-Glyceraldehyde 3-phosphate. D-Glyceraldehyde 3-phosphate <=> Glycerone phosphate (R01015, EC 5.3.1.1). Catalysed by triosephosphate isomerase (TIM): 142505381, 142525327, 142526518, 142539828, 142548797.
myo-Inositol => D-Glucuronate. myo-Inositol + Oxygen <=> D-Glucuronate + H2O (R01184, EC 1.13.99.1). Catalysed by inositol oxygenase: 142530122.
myo-Inositol => 1-Phosphatidyl-D-myo-inositol. CDP-diacylglycerol + myo-Inositol <=> CMP + 1-Phosphatidyl-D-myo-inositol (R01802, EC 2.7.8.11). Catalysed by CDP-diacylglycerol--inositol 3-phosphatidyltransferase: 142530806, 142539810.
1-Phosphatidyl-D-myo-inositol => 1-Phosphatidyl-1D-myo-inositol 3-phosphate. ATP + 1-Phosphatidyl-D-myo-inositol <=> ADP + 1-Phosphatidyl-1D-myo-inositol 3-phosphate (R03362, EC 2.7.1.137). Catalysed by phosphatidylinositol 3-kinase: 142536818.
1-Phosphatidyl-1D-myo-inositol 3,5-bisphosphate => 1-Phosphatidyl-1D-myo-inositol 5-phosphate. 1-Phosphatidyl-1D-myo-inositol 3,5-bisphosphate + H2O <=> 1-Phosphatidyl-1D-myo-inositol 5-phosphate + Orthophosphate (R10928, EC 3.1.3.95). Catalysed by myotubularin-related protein 1/2: 142538031.
1-Phosphatidyl-1D-myo-inositol 3,5-bisphosphate => 1-Phosphatidyl-1D-myo-inositol 3-phosphate. 1-Phosphatidyl-1D-myo-inositol 3,5-bisphosphate + H2O <=> 1-Phosphatidyl-1D-myo-inositol 3-phosphate + Orthophosphate (R12124, EC 3.1.3.-). Catalysed by phosphatidylinositol 3,5-bisphosphate 5-phosphatase: 142524438.
myo-Inositol => 1D-myo-Inositol 3-phosphate. ATP + myo-Inositol <=> ADP + 1D-myo-Inositol 3-phosphate (R07279, EC 2.7.1.64). Catalysed by 1D-myo-inositol 3-kinase: 142550274.
D-myo-Inositol 1,4,5-trisphosphate => 1D-myo-Inositol 1,4-bisphosphate. D-myo-Inositol 1,4,5-trisphosphate + H2O <=> 1D-myo-Inositol 1,4-bisphosphate + Orthophosphate (R03394, EC 3.1.3.56). Catalysed by type I inositol polyphosphate 5-phosphatase IP5P1/2: 142526681.
1D-myo-Inositol 1,4-bisphosphate => myo-Inositol 4-phosphate. 1D-myo-Inositol 1,4-bisphosphate + H2O <=> myo-Inositol 4-phosphate + Orthophosphate (R03393, EC 3.1.3.57). Catalysed by 3'(2'), 5'-bisphosphate nucleotidase / inositol polyphosphate 1-phosphatase: 142531379.
myo-Inositol 4-phosphate => myo-Inositol. myo-Inositol 4-phosphate + H2O <=> myo-Inositol + Orthophosphate (R01186, EC 3.1.3.25). Catalysed by myo-inositol-1(or 4)-monophosphatase: 142542526.
1D-myo-Inositol 1,3,4,5-tetrakisphosphate => D-myo-Inositol 1,4,5-trisphosphate. 1D-myo-Inositol 1,3,4,5-tetrakisphosphate + H2O <=> D-myo-Inositol 1,4,5-trisphosphate + Orthophosphate (R03434, EC 3.1.3.62). Catalysed by multiple inositol-polyphosphate phosphatase / 2,3-bisphosphoglycerate 3-phosphatase: 142525361.
1D-myo-Inositol 1,3,4-trisphosphate => 1D-myo-Inositol 1,3,4,5-tetrakisphosphate. ATP + 1D-myo-Inositol 1,3,4-trisphosphate <=> ADP + 1D-myo-Inositol 1,3,4,5-tetrakisphosphate (R03428, EC 2.7.1.159). Catalysed by inositol-1,3,4-trisphosphate 5/6-kinase / inositol-tetrakisphosphate 1-kinase: 142522988, 142524367.
Phytic acid => 1-Diphosinositol pentakisphosphate. ATP + Phytic acid <=> ADP + 1-Diphosinositol pentakisphosphate (R05799, EC 2.7.4.24). Catalysed by inositol-hexakisphosphate/diphosphoinositol-pentakisphosphate 1-kinase: 142545298.
5-PP-InsP5 => 1D-myo-Inositol 1,5-bis(diphosphate) 2,3,4,6-tetrakisphosphate. ATP + 5-PP-InsP5 <=> ADP + 1D-myo-Inositol 1,5-bis(diphosphate) 2,3,4,6-tetrakisphosphate (R08964, EC 2.7.4.24). Catalysed by inositol-hexakisphosphate/diphosphoinositol-pentakisphosphate 1-kinase: 142545298.
1D-myo-Inositol 3,4,5,6-tetrakisphosphate <=> 1D-myo-Inositol 1,3,4,5,6-pentakisphosphate. ATP + 1D-myo-Inositol 3,4,5,6-tetrakisphosphate <=> ADP + 1D-myo-Inositol 1,3,4,5,6-pentakisphosphate (R03479, EC 2.7.1.134). Catalysed by inositol-1,3,4-trisphosphate 5/6-kinase / inositol-tetrakisphosphate 1-kinase: 142522988, 142524367.

Modules complete in this genome:
Inositol phosphate metabolism, Ins(1,3,4)P3 => phytate (M00132)
UDP-GlcA biosynthesis, myo-inositol => GlcA => UDP-GlcA (M00994)
